Pectin degradation in Kribbella voronezhensis

Class: Glycan metabolism. Proteins placed by automatic annotation (unreviewed entries).

Sub-pathway: 2-dehydro-3-deoxy-D-gluconate from pectin
Step 4 of 5: 5-dehydro-4-deoxy-D-glucuronate isomerase (EC 5.3.1.17). Genes: kduI (EV138_1017, A0A4R7T6L6)
  5-dehydro-4-deoxy-D-glucuronate = 3-deoxy-D-glycero-2,5-hexodiulosonate [RHEA:23896]
